A KEGG organism pathway
Organism: Burkholderia stabilis (Prokaryotes > Bacteria > Betaproteobacteria > Burkholderia)
The steps and any description are KEGG's general ones. This genome's genes are matched to them by orthology.

Reaction sequence 1:
1. 5-Phospho-alpha-D-ribose 1-diphosphate + L-Glutamine => 5-Phosphoribosylamine. 5-Phosphoribosylamine + Diphosphate + L-Glutamate <=> L-Glutamine + 5-Phospho-alpha-D-ribose 1-diphosphate + H2O (R01072, EC 2.4.2.14). Catalysed by amidophosphoribosyltransferase: BBJ41_18285.
2. 5-Phosphoribosylamine => 5'-Phosphoribosylglycinamide. ATP + 5-Phosphoribosylamine + Glycine <=> ADP + Orthophosphate + 5'-Phosphoribosylglycinamide (R04144, EC 6.3.4.13). Catalysed by phosphoribosylamine---glycine ligase: BBJ41_17475.
3. 5'-Phosphoribosylglycinamide => 5'-Phosphoribosyl-N-formylglycinamide. 10-Formyltetrahydrofolate + 5'-Phosphoribosylglycinamide <=> Tetrahydrofolate + 5'-Phosphoribosyl-N-formylglycinamide (R04325, EC 2.1.2.2). Catalysed by phosphoribosylglycinamide formyltransferase 1: BBJ41_16250. Alternatively: Formate + ATP + 5'-Phosphoribosylglycinamide <=> ADP + Orthophosphate + 5'-Phosphoribosyl-N-formylglycinamide (R06974, EC 6.3.1.21). Catalysed by phosphoribosylglycinamide formyltransferase 2: BBJ41_17350.
4. 5'-Phosphoribosyl-N-formylglycinamide => 2-(Formamido)-N1-(5'-phosphoribosyl)acetamidine. ATP + 5'-Phosphoribosyl-N-formylglycinamide + L-Glutamine + H2O <=> ADP + Orthophosphate + 2-(Formamido)-N1-(5'-phosphoribosyl)acetamidine + L-Glutamate (R04463, EC 6.3.5.3). Catalysed by phosphoribosylformylglycinamidine synthase: BBJ41_02380.
5. 2-(Formamido)-N1-(5'-phosphoribosyl)acetamidine => Aminoimidazole ribotide. ATP + 2-(Formamido)-N1-(5'-phosphoribosyl)acetamidine <=> ADP + Orthophosphate + Aminoimidazole ribotide (R04208, EC 6.3.3.1). Catalysed by phosphoribosylformylglycinamidine cyclo-ligase: BBJ41_08450.
6. Aminoimidazole ribotide => 5-Carboxyamino-1-(5-phospho-D-ribosyl)imidazole. ATP + Aminoimidazole ribotide + HCO3- <=> ADP + Orthophosphate + 5-Carboxyamino-1-(5-phospho-D-ribosyl)imidazole (R07404, EC 6.3.4.18). Catalysed by 5-(carboxyamino)imidazole ribonucleotide synthase: BBJ41_15690.
7. 5-Carboxyamino-1-(5-phospho-D-ribosyl)imidazole <=> 1-(5-Phospho-D-ribosyl)-5-amino-4-imidazolecarboxylate (R07405, EC 5.4.99.18). Catalysed by 5-(carboxyamino)imidazole ribonucleotide mutase: BBJ41_15685.
8. 1-(5-Phospho-D-ribosyl)-5-amino-4-imidazolecarboxylate <=> 1-(5'-Phosphoribosyl)-5-amino-4-(N-succinocarboxamide)-imidazole. ATP + 1-(5-Phospho-D-ribosyl)-5-amino-4-imidazolecarboxylate + L-Aspartate <=> ADP + Orthophosphate + 1-(5'-Phosphoribosyl)-5-amino-4-(N-succinocarboxamide)-imidazole (R04591, EC 6.3.2.6). Catalysed by phosphoribosylaminoimidazole-succinocarboxamide synthase: BBJ41_15680.
9. 1-(5'-Phosphoribosyl)-5-amino-4-(N-succinocarboxamide)-imidazole <=> 1-(5'-Phosphoribosyl)-5-amino-4-imidazolecarboxamide. 1-(5'-Phosphoribosyl)-5-amino-4-(N-succinocarboxamide)-imidazole <=> Fumarate + 1-(5'-Phosphoribosyl)-5-amino-4-imidazolecarboxamide (R04559, EC 4.3.2.2). Catalysed by adenylosuccinate lyase: BBJ41_08920.
10. 1-(5'-Phosphoribosyl)-5-amino-4-imidazolecarboxamide => 1-(5'-Phosphoribosyl)-5-formamido-4-imidazolecarboxamide. 10-Formyltetrahydrofolate + 1-(5'-Phosphoribosyl)-5-amino-4-imidazolecarboxamide <=> Tetrahydrofolate + 1-(5'-Phosphoribosyl)-5-formamido-4-imidazolecarboxamide (R04560, EC 2.1.2.3). Catalysed by phosphoribosylaminoimidazolecarboxamide formyltransferase / IMP cyclohydrolase: BBJ41_08790.
11. 1-(5'-Phosphoribosyl)-5-formamido-4-imidazolecarboxamide <=> IMP. IMP + H2O <=> 1-(5'-Phosphoribosyl)-5-formamido-4-imidazolecarboxamide (R01127, EC 3.5.4.10). Catalysed by phosphoribosylaminoimidazolecarboxamide formyltransferase / IMP cyclohydrolase: BBJ41_08790.

Reaction sequence 2:
1. Xanthine => Urate. Xanthine + NAD+ + H2O <=> Urate + NADH + H+ (R02103, EC 1.17.1.4). Catalysed by xanthine dehydrogenase small subunit: BBJ41_08010; xanthine dehydrogenase large subunit: BBJ41_08005; xanthine dehydrogenase YagT iron-sulfur-binding subunit: BBJ41_20955.
2. Urate => 5-Hydroxyisourate. Urate + NADH + H+ + Oxygen <=> 5-Hydroxyisourate + NAD+ + H2O (R09514, EC 1.14.13.113). Catalysed by FAD-dependent urate hydroxylase: BBJ41_30665.
3. 5-Hydroxyisourate => 5-Hydroxy-2-oxo-4-ureido-2,5-dihydro-1H-imidazole-5-carboxylate. 5-Hydroxyisourate + H2O <=> 5-Hydroxy-2-oxo-4-ureido-2,5-dihydro-1H-imidazole-5-carboxylate (R06601, EC 3.5.2.17). Catalysed by 5-hydroxyisourate hydrolase: BBJ41_02145.
4. 5-Hydroxy-2-oxo-4-ureido-2,5-dihydro-1H-imidazole-5-carboxylate => (S)-Allantoin. 5-Hydroxy-2-oxo-4-ureido-2,5-dihydro-1H-imidazole-5-carboxylate <=> (S)-Allantoin + CO2 (R06604, EC 4.1.1.97). Catalysed by 2-oxo-4-hydroxy-4-carboxy-5-ureidoimidazoline decarboxylase: BBJ41_02100.
5. (S)-Allantoin <=> Allantoate. (S)-Allantoin + H2O <=> Allantoate (R02425, EC 3.5.2.5). Catalysed by allantoinase: BBJ41_28550; allantoinase: BBJ41_02095.
6. Allantoate <=> Urea. Allantoate + H2O <=> (S)-Ureidoglycolate + Urea (R02422, EC 3.5.3.4). Catalysed by allantoicase: BBJ41_09015, BBJ41_02105.

Reaction sequence 3 (genes listed for only part of it):
1. AMP => IMP. Reaction R00181. No gene is listed for this step.
2. IMP => Inosine. IMP + H2O <=> Inosine + Orthophosphate (R01126, EC 3.1.3.5). Catalysed by 5'/3'-nucleotidase: BBJ41_28970, BBJ41_02880.
3. From the substrate of step 1: AMP => Adenosine. AMP + H2O <=> Adenosine + Orthophosphate (R00183, EC 3.1.3.5). Catalysed by 5'/3'-nucleotidase: BBJ41_28970, BBJ41_02880.
4. Adenosine => Inosine. Adenosine + H2O <=> Inosine + Ammonia (R01560, EC 3.5.4.4). Catalysed by purine-nucleoside/S-methyl-5'-thioadenosine phosphorylase / adenosine deaminase: BBJ41_03035.
5. Inosine <=> Hypoxanthine. Inosine + Orthophosphate <=> Hypoxanthine + alpha-D-Ribose 1-phosphate (R01863, EC 2.4.2.1). Catalysed by purine-nucleoside/S-methyl-5'-thioadenosine phosphorylase / adenosine deaminase: BBJ41_03035; purine/pyrimidine-nucleoside phosphorylase: BBJ41_22055.
6. Hypoxanthine => Xanthine. Hypoxanthine + NAD+ + H2O <=> Xanthine + NADH + H+ (R01768, EC 1.17.1.4). Catalysed by xanthine dehydrogenase small subunit: BBJ41_08010; xanthine dehydrogenase large subunit: BBJ41_08005; xanthine dehydrogenase YagT iron-sulfur-binding subunit: BBJ41_20955.
7. Xanthine => Urate. Reaction R02103 (BBJ41_08010, BBJ41_08005, BBJ41_20955), as in step 1 of reaction sequence 2.

Reaction sequence 4:
1. IMP => Xanthosine 5'-phosphate. IMP + NAD+ + H2O <=> Xanthosine 5'-phosphate + NADH + H+ (R01130, EC 1.1.1.205). Catalysed by IMP dehydrogenase: BBJ41_01955.
2. Xanthosine 5'-phosphate => GMP. ATP + Xanthosine 5'-phosphate + Ammonia <=> AMP + Diphosphate + GMP (R01230, EC 6.3.5.2). Catalysed by GMP synthase (glutamine-hydrolysing): BBJ41_09940, BBJ41_01965. Alternatively: ATP + Xanthosine 5'-phosphate + L-Glutamine + H2O <=> AMP + Diphosphate + GMP + L-Glutamate (R01231, EC 6.3.5.2). Catalysed by GMP synthase (glutamine-hydrolysing): BBJ41_09940, BBJ41_01965.
3. GMP <=> GDP. ATP + GMP <=> ADP + GDP (R00332, EC 2.7.4.8). Catalysed by guanylate kinase: BBJ41_07200.
4. GDP <=> GTP. ATP + GDP <=> ADP + GTP (R00330, EC 2.7.4.6). Catalysed by nucleoside-diphosphate kinase: BBJ41_02920.

Reaction sequence 5:
1. IMP => N6-(1,2-Dicarboxyethyl)-AMP. GTP + IMP + L-Aspartate <=> GDP + Orthophosphate + N6-(1,2-Dicarboxyethyl)-AMP (R01135, EC 6.3.4.4). Catalysed by adenylosuccinate synthase: BBJ41_02990, BBJ41_34485.
2. N6-(1,2-Dicarboxyethyl)-AMP => AMP. N6-(1,2-Dicarboxyethyl)-AMP <=> Fumarate + AMP (R01083, EC 4.3.2.2). Catalysed by adenylosuccinate lyase: BBJ41_08920.
3. AMP <=> ADP. ATP + AMP <=> 2 ADP (R00127, EC 2.7.4.3). Catalysed by adenylate kinase: BBJ41_16070.
4. ADP <=> ATP. ATP + NDP <=> ADP + Nucleoside triphosphate (R00331, EC 2.7.4.6). Catalysed by nucleoside-diphosphate kinase: BBJ41_02920.

Reaction sequence 6:
1. ADP => dADP. dADP + Thioredoxin disulfide + H2O <=> Thioredoxin + ADP (R02017, EC 1.17.4.1). Catalysed by ribonucleoside-diphosphate reductase alpha chain: BBJ41_09275; ribonucleoside-diphosphate reductase beta chain: BBJ41_09270.
2. dADP <=> dATP. ATP + dADP <=> ADP + dATP (R01137, EC 2.7.4.6). Catalysed by nucleoside-diphosphate kinase: BBJ41_02920.
3. New starting compound: GDP => dGDP. dGDP + Thioredoxin disulfide + H2O <=> GDP + Thioredoxin (R02019, EC 1.17.4.1). Catalysed by ribonucleoside-diphosphate reductase alpha chain: BBJ41_09275; ribonucleoside-diphosphate reductase beta chain: BBJ41_09270.
4. dGDP <=> dGTP. ATP + dGDP <=> ADP + dGTP (R01857, EC 2.7.4.6). Catalysed by nucleoside-diphosphate kinase: BBJ41_02920.
5. New starting compound: CDP => dCDP. dCDP + Thioredoxin disulfide + H2O <=> Thioredoxin + CDP (R02024, EC 1.17.4.1). Catalysed by ribonucleoside-diphosphate reductase alpha chain: BBJ41_09275; ribonucleoside-diphosphate reductase beta chain: BBJ41_09270.
6. dCDP => dCTP. ATP + dCDP <=> ADP + dCTP (R02326, EC 2.7.4.6). Catalysed by nucleoside-diphosphate kinase: BBJ41_02920.
7. New starting compound: UDP => dUDP. dUDP + Thioredoxin disulfide + H2O <=> Thioredoxin + UDP (R02018, EC 1.17.4.1). Catalysed by ribonucleoside-diphosphate reductase alpha chain: BBJ41_09275; ribonucleoside-diphosphate reductase beta chain: BBJ41_09270.
8. dUDP => dUTP. ATP + dUDP <=> ADP + dUTP (R02331, EC 2.7.4.6). Catalysed by nucleoside-diphosphate kinase: BBJ41_02920.

Reaction sequence 7:
1. GMP => Guanosine. GMP + H2O <=> Guanosine + Orthophosphate (R01227, EC 3.1.3.5). Catalysed by 5'/3'-nucleotidase: BBJ41_28970, BBJ41_02880.
2. Guanosine <=> Guanine. Guanosine + Orthophosphate <=> Guanine + alpha-D-Ribose 1-phosphate (R02147, EC 2.4.2.1). Catalysed by purine-nucleoside/S-methyl-5'-thioadenosine phosphorylase / adenosine deaminase: BBJ41_03035; purine/pyrimidine-nucleoside phosphorylase: BBJ41_22055.
3. Guanine => Xanthine. Guanine + H2O <=> Xanthine + Ammonia (R01676, EC 3.5.4.3). Catalysed by guanine deaminase: BBJ41_07075.
4. Xanthine => Urate. Reaction R02103 (BBJ41_08010, BBJ41_08005, BBJ41_20955), as in step 1 of reaction sequence 2.

Further reactions:
  D-Ribose 5-phosphate => 5-Phospho-alpha-D-ribose 1-diphosphate. ATP + D-Ribose 5-phosphate <=> AMP + 5-Phospho-alpha-D-ribose 1-diphosphate (R01049, EC 2.7.6.1). Catalysed by ribose-phosphate pyrophosphokinase: BBJ41_14750.
  1-(5'-Phosphoribosyl)-5-amino-4-imidazolecarboxamide <=> 5-Amino-4-imidazolecarboxyamide. 1-(5'-Phosphoribosyl)-5-amino-4-imidazolecarboxamide + Diphosphate <=> 5-Amino-4-imidazolecarboxyamide + 5-Phospho-alpha-D-ribose 1-diphosphate (R04378, EC 2.4.2.7). Catalysed by adenine phosphoribosyltransferase: BBJ41_14845.
  AMP => Adenine. AMP + H2O <=> Adenine + D-Ribose 5-phosphate (R00182, EC 3.2.2.4). Catalysed by AMP nucleosidase: BBJ41_32195.
  Adenine => Hypoxanthine. Adenine + H2O <=> Hypoxanthine + Ammonia (R01244, EC 3.5.4.2). Catalysed by adenine deaminase: BBJ41_21275; adenine deaminase: BBJ41_07065.
  Hypoxanthine => IMP. IMP + Diphosphate <=> Hypoxanthine + 5-Phospho-alpha-D-ribose 1-diphosphate (R01132, EC 2.4.2.8). Catalysed by hypoxanthine phosphoribosyltransferase: BBJ41_09300.
  dAMP <=> dADP. ATP + dAMP <=> ADP + dADP (R01547, EC 2.7.4.3). Catalysed by adenylate kinase: BBJ41_16070.
  dAMP <=> Deoxyadenosine. dAMP + H2O <=> Deoxyadenosine + Orthophosphate (R02088, EC 3.1.3.5). Catalysed by 5'/3'-nucleotidase: BBJ41_28970, BBJ41_02880.
  AMP <=> Adenine. AMP + Diphosphate <=> Adenine + 5-Phospho-alpha-D-ribose 1-diphosphate (R00190, EC 2.4.2.7). Catalysed by adenine phosphoribosyltransferase: BBJ41_14845.
  Adenosine <=> AMP. ATP + Adenosine <=> ADP + AMP (R00185, EC 2.7.1.20). Catalysed by adenosine kinase: BBJ41_09255.
  Adenosine <=> Adenine. Adenosine + Orthophosphate <=> Adenine + alpha-D-Ribose 1-phosphate (R01561, EC 2.4.2.1). Catalysed by purine-nucleoside/S-methyl-5'-thioadenosine phosphorylase / adenosine deaminase: BBJ41_03035; purine/pyrimidine-nucleoside phosphorylase: BBJ41_22055.
  Xanthine => Xanthosine 5'-phosphate. Xanthosine 5'-phosphate + Diphosphate <=> Xanthine + 5-Phospho-alpha-D-ribose 1-diphosphate (R02142, EC 2.4.2.8). Catalysed by hypoxanthine phosphoribosyltransferase: BBJ41_09300.
  Xanthosine 5'-phosphate => Xanthosine. Xanthosine 5'-phosphate + H2O <=> Xanthosine + Orthophosphate (R02719, EC 3.1.3.5). Catalysed by 5'/3'-nucleotidase: BBJ41_28970, BBJ41_02880.
  Xanthosine <=> Xanthine. Xanthosine + Orthophosphate <=> Xanthine + alpha-D-Ribose 1-phosphate (R02297, EC 2.4.2.1). Catalysed by purine/pyrimidine-nucleoside phosphorylase: BBJ41_22055.
  (S)-Allantoin <=> (R)(-)-Allantoin (R03925, EC 5.1.99.3). Catalysed by allantoin racemase: BBJ41_02090, BBJ41_18700.
  (S)-Ureidoglycine => (S)-Ureidoglycolate. (S)-Ureidoglycine + H2O <=> (S)-Ureidoglycolate + Ammonia (R05554, EC 3.5.3.26). Catalysed by (S)-ureidoglycine aminohydrolase: BBJ41_27070.
  (S)-Ureidoglycolate <=> Urea + Glyoxylate. (S)-Ureidoglycolate <=> Glyoxylate + Urea (R00776, EC 4.3.2.3). Catalysed by ureidoglycolate lyase: BBJ41_09010, BBJ41_02110; ureidoglycolate lyase: BBJ41_27380.
  Urea => HCO3- + Ammonia. Urea + 2 H2O <=> HCO3- + 2 Ammonia (R13420, EC 3.5.1.5). Catalysed by urease subunit alpha: BBJ41_07645; urease subunit beta: BBJ41_07640; urease subunit gamma: BBJ41_07635.
  Carbamoyl phosphate => HCO3- + Ammonia. ATP + Ammonia + HCO3- <=> ADP + Carbamoyl phosphate + H2O (R00150, EC 2.7.2.2). Catalysed by carbamate kinase: BBJ41_37185.
  P1,P4-Bis(5'-adenosyl)tetraphosphate => ADP. P1,P4-Bis(5'-adenosyl)tetraphosphate + H2O <=> 2 ADP (R00125, EC 3.6.1.41). Catalysed by bis(5'-nucleosyl)-tetraphosphatase (symmetrical): BBJ41_07805.
  3',5'-Cyclic AMP => AMP. 3',5'-Cyclic AMP + H2O <=> AMP (R00191, EC 3.1.4.53). Catalysed by 3',5'-cyclic-AMP phosphodiesterase: BBJ41_05970.
  Guanine => GMP. GMP + Diphosphate <=> Guanine + 5-Phospho-alpha-D-ribose 1-diphosphate (R01229, EC 2.4.2.8). Catalysed by hypoxanthine phosphoribosyltransferase: BBJ41_09300.
  dGTP => dGMP. dGTP + H2O <=> dGMP + Diphosphate (R01855, EC 3.6.1.-). Catalysed by XTP/dITP diphosphohydrolase: BBJ41_07215.
  dGMP <=> Deoxyguanosine. dGMP + H2O <=> Deoxyguanosine + Orthophosphate (R01968, EC 3.1.3.5). Catalysed by 5'/3'-nucleotidase: BBJ41_28970, BBJ41_02880.
  dGMP <=> dGDP. ATP + dGMP <=> ADP + dGDP (R02090, EC 2.7.4.8). Catalysed by guanylate kinase: BBJ41_07200.
  N6-Succino-2-amino-2'-deoxyadenylate => dZMP. N6-Succino-2-amino-2'-deoxyadenylate <=> dZMP + Fumarate (R12851, EC 4.3.2.2). Catalysed by adenylosuccinate lyase: BBJ41_08920.
  dZMP => dZDP. dZMP + ATP <=> dZDP + ADP (R12852, EC 2.7.4.8). Catalysed by guanylate kinase: BBJ41_07200.
  dZDP => dZTP. dZDP + ATP <=> dZTP + ADP (R12853, EC 2.7.4.6). Catalysed by nucleoside-diphosphate kinase: BBJ41_02920.
  dGTP => Deoxyguanosine. dGTP + H2O <=> Deoxyguanosine + Triphosphate (R01856, EC 3.1.5.1). Catalysed by dGTPase: BBJ41_11695.
  GTP => Guanosine 3'-diphosphate 5'-triphosphate. ATP + GTP <=> AMP + Guanosine 3'-diphosphate 5'-triphosphate (R00429, EC 2.7.6.5). Catalysed by GTP pyrophosphokinase: BBJ41_04750; GTP diphosphokinase / guanosine-3',5'-bis(diphosphate) 3'-diphosphatase: BBJ41_07190, BBJ41_34715; GTP pyrophosphokinase: BBJ41_16960.
  Guanosine 3'-diphosphate 5'-triphosphate <=> Guanosine 3',5'-bis(diphosphate). Guanosine 3'-diphosphate 5'-triphosphate + H2O <=> Guanosine 3',5'-bis(diphosphate) + Orthophosphate (R03409, EC 3.6.1.11, 3.6.1.40). Catalysed by exopolyphosphatase / guanosine-5'-triphosphate,3'-diphosphate pyrophosphatase: BBJ41_05560.
  Guanosine 3',5'-bis(diphosphate) <=> GDP. Guanosine 3',5'-bis(diphosphate) + H2O <=> GDP + Diphosphate (R00336, EC 3.1.7.2). Catalysed by GTP diphosphokinase / guanosine-3',5'-bis(diphosphate) 3'-diphosphatase: BBJ41_07190, BBJ41_34715.
  IDP <=> ITP. ATP + IDP <=> ADP + ITP (R00722, EC 2.7.4.6). Catalysed by nucleoside-diphosphate kinase: BBJ41_02920.
  ITP => IMP. ITP + H2O <=> IMP + Diphosphate (R00720, EC 3.6.1.66). Catalysed by XTP/dITP diphosphohydrolase: BBJ41_07215.
  ADP-ribose => D-Ribose 5-phosphate. ADP-ribose + H2O <=> AMP + D-Ribose 5-phosphate (R01054, EC 3.6.1.13, 3.6.1.-). Catalysed by ADP-ribose diphosphatase: BBJ41_17780.
  alpha-D-Ribose 1-phosphate <=> D-Ribose 5-phosphate (R01057, EC 5.4.2.2). Catalysed by phosphomannomutase / phosphoglucomutase: BBJ41_07680.
  XTP => Xanthosine 5'-phosphate. XTP + H2O <=> Xanthosine 5'-phosphate + Diphosphate (R02720, EC 3.6.1.66). Catalysed by XTP/dITP diphosphohydrolase: BBJ41_07215.
  dIDP <=> dITP. ATP + dIDP <=> ADP + dITP (R03530, EC 2.7.4.6). Catalysed by nucleoside-diphosphate kinase: BBJ41_02920.
  dITP => 2'-Deoxyinosine 5'-phosphate. dITP + H2O <=> 2'-Deoxyinosine 5'-phosphate + Diphosphate (R03531, EC 3.6.1.66). Catalysed by XTP/dITP diphosphohydrolase: BBJ41_07215.
  2',3'-Cyclic AMP => 3'-AMP. 2',3'-Cyclic AMP + H2O <=> 3'-AMP (R03537, EC 3.1.4.16). Catalysed by 2',3'-cyclic-nucleotide 2'-phosphodiesterase / 3'-nucleotidase: BBJ41_14145.
  3'-AMP => Adenosine. 3'-AMP + H2O <=> Adenosine + Orthophosphate (R01562, EC 3.1.3.6). Catalysed by 2',3'-cyclic-nucleotide 2'-phosphodiesterase / 3'-nucleotidase: BBJ41_14145; 5'/3'-nucleotidase: BBJ41_28970, BBJ41_02880.
  2',3'-Cyclic GMP => Guanosine 3'-phosphate. 2',3'-Cyclic GMP + H2O <=> Guanosine 3'-phosphate (R05135, EC 3.1.4.16). Catalysed by 2',3'-cyclic-nucleotide 2'-phosphodiesterase / 3'-nucleotidase: BBJ41_14145.
  Guanosine 3'-phosphate => Guanosine. Guanosine 3'-phosphate + H2O <=> Guanosine + Orthophosphate (R02148, EC 3.1.3.6). Catalysed by 2',3'-cyclic-nucleotide 2'-phosphodiesterase / 3'-nucleotidase: BBJ41_14145; 5'/3'-nucleotidase: BBJ41_28970, BBJ41_02880.
  Sulfate => Adenylyl sulfate. ATP + Sulfate <=> Diphosphate + Adenylyl sulfate (R00529, EC 2.7.7.4). Catalysed by bifunctional enzyme CysN/CysC: BBJ41_18140; sulfate adenylyltransferase subunit 1: BBJ41_16435; sulfate adenylyltransferase subunit 2: BBJ41_18145, BBJ41_16430.
  Adenylyl sulfate => 3'-Phosphoadenylyl sulfate. ATP + Adenylyl sulfate <=> ADP + 3'-Phosphoadenylyl sulfate (R00509, EC 2.7.1.25). Catalysed by adenylylsulfate kinase: BBJ41_00110; bifunctional enzyme CysN/CysC: BBJ41_18140.

This pathway is Purine metabolism - Burkholderia stabilis.
KEGG pathway bstl00230
Class: Metabolism > Nucleotide metabolism

Modules complete in this genome:
  De novo purine biosynthesis, PRPP + glutamine => IMP (M00048)
  Adenine ribonucleotide biosynthesis, IMP => ADP,ATP (M00049)
  Guanine ribonucleotide biosynthesis, IMP => GDP,GTP (M00050)
  Deoxyribonucleotide biosynthesis, ADP/GDP/CDP/UDP => dATP/dGTP/dCTP/dUTP (M00053)
  PRPP biosynthesis, ribose-5P => PRPP (M00005)
  Purine degradation, xanthine => urea (M00546)
  Guanine ribonucleotide degradation, GMP => Urate (M00959)
  Adenine ribonucleotide degradation, AMP => Urate (M00958)
